Fatty acid beta-oxidation in Algoriphagus antarcticus

Class: Lipid metabolism. Proteins placed by automatic annotation (unreviewed entries).

Member: 3-hydroxyacyl-CoA dehydrogenase (EC 1.1.1.35). Genes: C8N25_11781 (A0A3E0DLF0)
  a (3S)-3-hydroxyacyl-CoA + NAD(+) = a 3-oxoacyl-CoA + NADH + H(+) [RHEA:22432]
